# Cell cycle organisation > mitosis and meiosis > meiotic recombination > meiotic double strand break initiation

Organism: Davidia involucrata
Source: MapMan bin assignment (PLAZA 5.0)

Cell cycle organisation > mitosis and meiosis > meiotic recombination > meiotic double strand break initiation > meiotic topoisomerase-VI complex (5):
Dinv03426, Dinv24837, Dinv29192, Dinv37596, Dinv40848

Cell cycle organisation > mitosis and meiosis > meiotic recombination > meiotic double strand break initiation > accessory protein (PRD1/MEI1) (2):
Dinv32168 Dinv32169

Cell cycle organisation > mitosis and meiosis > meiotic recombination > meiotic double strand break initiation > accessory protein (PRD2/MEI4) (2):
Dinv42838, Dinv43261

Cell cycle organisation > mitosis and meiosis > meiotic recombination > meiotic double strand break initiation > accessory protein (PRD3/PAIR1) (2):
- Dinv32486
- Dinv43819

Cell cycle organisation > mitosis and meiosis > meiotic recombination > meiotic double strand break initiation > accessory protein (DFO) (1):
- Dinv09663

Identifier: 13.3.5.2
Parent bin: Cell cycle organisation > mitosis and meiosis > meiotic recombination
Child terms with annotated genes: Cell cycle organisation > mitosis and meiosis > meiotic recombination > meiotic double strand break initiation > meiotic topoisomerase-VI complex (5); Cell cycle organisation > mitosis and meiosis > meiotic recombination > meiotic double strand break initiation > accessory protein (PRD1/MEI1) (2); Cell cycle organisation > mitosis and meiosis > meiotic recombination > meiotic double strand break initiation > accessory protein (PRD2/MEI4) (2); Cell cycle organisation > mitosis and meiosis > meiotic recombination > meiotic double strand break initiation > accessory protein (PRD3/PAIR1) (2); Cell cycle organisation > mitosis and meiosis > meiotic recombination > meiotic double strand break initiation > accessory protein (DFO) (1)
